CTP biosynthesis via de novo pathway in Chromobacterium violaceum

Class: Pyrimidine metabolism. Proteins placed by automatic annotation (unreviewed entries).

Sub-pathway: UDP from UMP (UMPK route)
Step 1 of 1: UMP kinase (EC 2.7.4.22). Genes: pyrH (CBW21_14265, A0A1R0MHT6)
  UMP + ATP = UDP + ADP [RHEA:24400]

Sub-pathway: CTP from UDP
Step 2 of 2: CTP synthase (glutamine hydrolyzing) (EC 6.3.4.2). Genes: pyrG (CBW21_17740, A0A1R0MYS6)
  UTP + L-glutamine + ATP + H2O = CTP + L-glutamate + ADP + phosphate + 2 H(+) [RHEA:26426]
  L-glutamine + H2O = L-glutamate + NH4(+) [RHEA:15889]
  UTP + NH4(+) + ATP = CTP + ADP + phosphate + 2 H(+) [RHEA:16597]
